Protein modification > phosphorylation > atypical protein kinase (RIO)
Amborella trichopoda, MapMan bin assignment (PLAZA 5.0)

Identifier: 18.4.21
Parent bin: Protein modification > phosphorylation

Genes assigned to this bin (2):
- ATR0559G302
- ATR0743G007
